# Arginine and proline metabolism - Leptospira iowaensis
KEGG pathway liow00330
Organism: Leptospira iowaensis (Prokaryotes > Bacteria > Spirochaetota > Leptospira)
Genes are placed on KEGG's reference pathway by orthology. The organism may not use every step.
Only part of this genome's gene assignments is listed here.
Class: Metabolism > Amino acid metabolism

## Polyamine biosynthesis, arginine => agmatine => putrescine => spermidine (module M00133, partly present)
1) L-Arginine => Agmatine. Reaction R00566.
2) Agmatine => Putrescine. Reaction R01157.
3) New starting compound: S-Adenosyl-L-methionine => S-Adenosylmethioninamine. S-Adenosyl-L-methionine + H+ <=> S-Adenosylmethioninamine + CO2 (R00178, EC 4.1.1.50). Catalysed by S-adenosylmethionine decarboxylase: speD (AB3N60_11610).
4) S-Adenosylmethioninamine + Putrescine => Spermidine. S-Adenosylmethioninamine + Putrescine <=> 5'-Methylthioadenosine + Spermidine (R01920, EC 2.5.1.16). Catalysed by spermidine synthase: speE (AB3N60_18200).

## Further reactions
- L-Glutamate => L-Glutamyl 5-phosphate. ATP + L-Glutamate <=> ADP + L-Glutamyl 5-phosphate (R00239, EC 2.7.2.11). Catalysed by glutamate 5-kinase: proB (AB3N60_08820).
- L-erythro-4-Hydroxyglutamate => (4R)-4-Hydroxy-2-oxoglutarate. L-erythro-4-Hydroxyglutamate + 2-Oxoglutarate <=> (4R)-4-Hydroxy-2-oxoglutarate + L-Glutamate (R05052, EC 2.6.1.1). Catalysed by aspartate aminotransferase: AB3N60_12905.

## Modules complete in this genome
- Proline biosynthesis, glutamate => proline (M00015)
